Glycine, serine and threonine metabolism in Paraburkholderia sacchari LMG 19450
Subsystem of EMBL GEMs Paraburkholderia sacchari LMG 19450, a genome-scale metabolic model of Paraburkholderia sacchari LMG 19450. It holds 4 reactions and 8 genes.
The model file names no subsystems; reactions are grouped by the subsystem or pathway that their identifiers have in BiGG, VMH, KEGG or MetaCyc, so a group may be only a fragment of its pathway.

1. Betaine-aldehyde dehydrogenase (BETALDHx), EC 1.2.1.8
   Betaine aldehyde + H2O + NAD+ → Glycine betaine + 2 H+ + NADH  (cytosol)
   Genes: WP_035524420.1 or WP_035524599.1 or WP_035534188.1

2. Glycine-cleavage complex (GCCa), EC 1.4.4.2
   Glycine + H+ + Lipoylprotein → CO2 + S Aminomethyldihydrolipoylprotein  (cytosol)

3. 2-Oxobutanoate dehydrogenase, cytosolic (OBDHc)
   2-Oxobutanoate + CoA + NAD+ → CO2 + NADH + Propanoyl-CoA  (cytosol)
   Genes: WP_035524766.1 and WP_035524767.1 and WP_035524768.1 and WP_035531180.1

4. SER AL (SER_AL), EC 4.3.1.19
   L-Serine → H+ + Pyruvate + Ammonia  (cytosol)
   Genes: WP_035533005.1

Genes: WP_035524420.1, WP_035524599.1, WP_035534188.1, WP_035524766.1, WP_035524767.1, WP_035524768.1, WP_035531180.1, WP_035533005.1